Cytoskeleton organisation > microtubular network > microtubule Tubulin heterodimer formation > Augmin gamma-Tubulin Ring Complex recruiting complex > component AUG6
Salvia bowleyana, MapMan bin assignment (PLAZA 5.0)

Identifier: 20.1.2.2.6
Parent bin: Cytoskeleton organisation > microtubular network > microtubule Tubulin heterodimer formation > Augmin gamma-Tubulin Ring Complex recruiting complex

Genes assigned to this bin (2):
- SalBow1G2960
- SalBow1G7977
